phytosterol biosynthesis (plants)

Organism: Glycine max
Source: SoyCyc table of 20230103 (computationally predicted pathway/genome database)

Identifier: PWY-2541
Pathway class: Triterpenoid Biosynthesis; Sterol Biosynthesis
Sub-pathways: epoxysqualene biosynthesis
Linked pathways: (2E,6E)-farnesyl diphosphate -> trans, trans-farnesyl diphosphate biosynthesis; campesterol -> brassinosteroid biosynthesis II -> brassinosteroid biosynthesis I
Evidence in the reference record: experimental
References: PMID 15377227, 9927639, 15078327, 10356290, 12215500, 11319028, 12100483

Summary (from the reference record of this pathway):
General Background Sterols are isoprenoid-derived molecules that have essential functions in eukaryotes in general, and in higher plants in particular. In vertebrates cholesterol is by far the major sterol, whereas a mixture of various sterols is present in higher plants: sitosterol (usually predominant), stigmasterol, campesterol, isofucosterol, brassicasterol and cholesterol. Sterols are present in three forms: free sterols (the major form with a free 3β-hydroxyl), steryl esters and steryl glucosides. Free sterols are integral components of the membrane lipid bilayer and thus interact with some molecular species of phosphoglycero(sphingo) lipids. The extent of this interaction plays a functional role in the regulation of membrane fluidity and permeability. Sterols have also been shown to play important roles in embryonic development of vertebrates and the formation of membrane microdomains (rafts), which may constitute signaling centers for multiple pathways [PMID 11278759]. Finally, sterols are precursors of compounds with a high physiological activity such as brassinosteroids, an important class of plant hormones involved in growth and development [PMID 8602526], ecdysteroids in invertebrates [PMID 7791536] and plants, and antheridiol and oogoniols, sexual pheromones of aquatic fungi belonging to the saprolegniale class [PMID 1913877]. In plants: The sterol biosynthesis pathway is essentially linear until reaching 24-methylene lophenol, with a bifurcation downstream of this compound that results in two main pathways leading to 24-methyl- and 24-ethyl-sterols. The simplicity of this pathway is essentially due to i) the relatively high substrate specificity of most enzymes from the postsqualene segment of the biosynthetic chain and ii) to the channeling of substrates/products through microdomains of the endoplasmic reticulum [PMID 15377227]. A number of minor sterols have been detected suggesting that in addition to the main sterol biosynthesis pathway depicted here a number of side pathways exist. Those compounds remain largely undetected until sterol biosynthesis inhibitors are used or genes encoding various enzymes of the biosynthesis pathways are mutated. Our knowledge of the sterol biosynthesis pathway in plants results largely from the study of Arabidopsis thaliana mutants and through detecting the accumulated intermediates and/or functional complementation of the mutant phenotypes with wild type genes. Key Notes on the Enzymes: i) Of the many enzymes involved in the sterol biosynthesis pathway, very few have been purified to homogeneity. Nonetheless many genes encoding those proteins have been cloned in Arabidopsis and have been expressed in heterologous systems where the substrate specificity of the corresponding enzymes has been assessed (see individual comments on particular enzymes). ii) One of the major rate-limiting steps of this pathway is the C-24 methylation of cycloartenol catalyzed by sterol methyltransferases 1 (SMT1). iii) The obtusifoliol 14α-demethylase OBT14DM (CYP51) from Zea mays (corn) has been described as a major potential herbicide target.

Reaction steps:
[epoxysqualene biosynthesis]
1. 2 (2E,6E)-farnesyl diphosphate + NAD(P)H + H+ <=> squalene + 2 diphosphate + NAD(P)+ (EC 2.5.1.21; RXN-13162)
   enzyme: squalene synthase, encoded by Glyma.11G112000, Glyma.12G038200
2. squalene + dioxygen + a reduced [NADPH-hemoprotein reductase] => (3S)-2,3-epoxy-2,3-dihydrosqualene + H2O + an oxidized [NADPH-hemoprotein reductase] (EC 1.14.14.17; SQUALENE-MONOOXYGENASE-RXN)
   enzyme: squalene,NADPH:oxygen oxidoreductase (2,3-epoxidizing), encoded by Glyma.04G048500, Glyma.04G048200, Glyma.04G048300, Glyma.17G232255, Glyma.08G063700, Glyma.15G061800, Glyma.07G185500, Glyma.13G253100, Glyma.14G090400, Glyma.06G049500, Glyma.18G118100
3. (3S)-2,3-epoxy-2,3-dihydrosqualene => cycloartenol (EC 5.4.99.8; CYCLOARTENOL-SYNTHASE-RXN)
   enzyme: cycloartenol synthase, encoded by Glyma.01G001500, Glyma.01G001300, Glyma.15G223600
4. S-adenosyl-L-methionine + cycloartenol => H+ + S-adenosyl-L-homocysteine + 24-methylenecycloartanol (EC 2.1.1.41; RXN-4021)
   no enzyme is linked to this step in the database
5. 24-methylenecycloartanol + NADH + dioxygen + H+ => 4α-hydroxymethyl,4β,14α-dimethyl-9β,19-cyclo-5α-ergost-24(24^1)-en-3β-ol + NAD+ + H2O (EC 1.14.13; RXN-11926)
   no enzyme is linked to this step in the database
6. 4α-hydroxymethyl,4β,14α-dimethyl-9β,19-cyclo-5α-ergost-24(24^1)-en-3β-ol + NADH + dioxygen + H+ => 4α-formyl,4β,14α-dimethyl-9β,19-cyclo-5α-ergost-24(24^1)-en-3β-ol + NAD+ + 2 H2O (EC 1.14.13; RXN-11925)
   no enzyme is linked to this step in the database
7. 4α-formyl,4β,14α-dimethyl-9β,19-cyclo-5α-ergost-24(24^1)-en-3β-ol + NADH + dioxygen => 4α-carboxy-4β,14α-dimethyl-9β,19-cyclo-5α-ergost-24(24^1)-en-3β-ol + NAD+ + H2O (EC 1.14.13; RXN-11927)
   no enzyme is linked to this step in the database
8. 4α-carboxy-4β,14α-dimethyl-9β,19-cyclo-5α-ergost-24(24^1)-en-3β-ol + NAD+ => cycloeucalenone + NADH + CO2 (EC 1.1.1.eh; RXN-11928)
   enzyme: enzyme, encoded by Glyma.03G002500, Glyma.06G058200, Glyma.14G223900, Glyma.11G126300, Glyma.07G107800, Glyma.12G159100, Glyma.12G050900, Glyma.17G262100
9. cycloeucalenone + NADPH + H+ => cycloeucalenol + NADP+ (EC 1.1.1.270; RXN-11929)
   no enzyme is linked to this step in the database
10. cycloeucalenol => obtusifoliol (EC 5.5.1.9; CYCLOEUCALENOL-CYCLOISOMERASE-RXN)
   enzyme: cycloeucalenol isomerase, encoded by Glyma.04G194500, Glyma.06G171500
11. obtusifoliol + 3 dioxygen + 3 reduced [NADPH-hemoprotein reductase] => 4α-methyl-5α-ergosta-8,14,24(28)-trien-3β-ol + formate + 4 H2O + 3 oxidized [NADPH-hemoprotein reductase] + H+ (EC 1.14.14.154; 1.14.13.70-RXN)
   no enzyme is linked to this step in the database
12. 4α-methyl-5α-ergosta-8,14,24(28)-trien-3β-ol + NADPH + H+ => 4α-methyl-5α-ergosta-8,24-dien-3β-ol + NADP+ (EC 1.3.1.70; RXN-4144)
   no enzyme is linked to this step in the database
13. 4α-methyl-5α-ergosta-8,24-dien-3β-ol => 24-methylenelophenol (EC 5.3.3.5; RXN-4161)
   enzyme: 4α-methyl-5α-ergosta-8,24-dien-3β-ol isomerase, encoded by Glyma.09G186800, Glyma.09G186700, Glyma.09G186900, Glyma.13G078900
14. S-adenosyl-L-methionine + 24-methylenelophenol => H+ + 24-ethylidenelophenol + S-adenosyl-L-homocysteine (EC 2.1.1.143; 2.1.1.143-RXN)
   enzyme: sterol 24C methyltransferase, encoded by Glyma.04G020600, Glyma.06G020700, SMT2-1, SMT2-2
15. 24-ethylidenelophenol + NADH + dioxygen + H+ => 4α-hydroxymethyl-stigmasta-7,24(24^1)-dien-3β-ol + NAD+ + H2O (EC 1.14.13; RXN-11935)
   no enzyme is linked to this step in the database
16. 4α-hydroxymethyl-stigmasta-7,24(24^1)-dien-3β-ol + NADH + dioxygen + H+ => 4α-formyl-stigmasta-7,24(24^1)-dien-3β-ol + NAD+ + 2 H2O (EC 1.14.13; RXN-11936)
   no enzyme is linked to this step in the database
17. 4α-formyl-stigmasta-7,24(24^1)-dien-3β-ol + NADH + dioxygen => 4α-carboxy-stigmasta-7,24(24^1)-dien-3β-ol + NAD+ + H2O (EC 1.14.13; RXN-11937)
   no enzyme is linked to this step in the database
18. 4α-carboxy-stigmasta-7,24(24^1)-dien-3β-ol + NAD+ => avenastenone + NADH + CO2 (EC 1.1.1.eh; RXN-11938)
   enzyme: enzyme, encoded by Glyma.03G002500, Glyma.06G058200, Glyma.14G223900, Glyma.11G126300, Glyma.07G107800, Glyma.12G159100, Glyma.12G050900, Glyma.17G262100
19. avenastenone + NADPH + H+ => avenasterol + NADP+ (EC 1.1.1.270; RXN-11939)
   no enzyme is linked to this step in the database
20. avenasterol + 2 ferrocytochrome b5 + dioxygen + 2 H+ => 5-dehydroavenasterol + 2 ferricytochrome b5 + 2 H2O (EC 1.14.19.20; RXN-4209)
   enzyme: Delta(7)-sterol 5(6)-desaturase, encoded by Glyma.19G050500, Glyma.13G044800
21. 5-dehydroavenasterol + NADPH + H+ => isofucosterol + NADP+ (EC 1.3.1.21; RXN-4210)
   no enzyme is linked to this step in the database
22. isofucosterol => Δ24-25-sitosterol (RXN-4221)
   no enzyme is linked to this step in the database
23. Δ24-25-sitosterol + H+ + NADPH => sitosterol + NADP+ (RXN-4224)
   no enzyme is linked to this step in the database
24. sitosterol + a reduced [NADPH-hemoprotein reductase] + dioxygen => stigmasterol + an oxidized [NADPH-hemoprotein reductase] + 2 H2O (EC 1.14.19.41; RXN-4243)
   no enzyme is linked to this step in the database
25. 24-methylenelophenol + dioxygen + NADH + H+ => 4α-hydroxymethyl-ergosta-7,24(24^1)-dien-3β-ol + NAD+ + H2O (EC 1.14.13; RXN-11930)
   no enzyme is linked to this step in the database
   follows step 13
26. 4α-hydroxymethyl-ergosta-7,24(24^1)-dien-3β-ol + dioxygen + NADH + H+ => 4α-formyl-ergosta-7,24(24^1)-dien-3β-ol + NAD+ + 2 H2O (EC 1.14.13; RXN-11931)
   no enzyme is linked to this step in the database
27. 4α-formyl-ergosta-7,24(24^1)-dien-3β-ol + dioxygen + NADH => 4α-carboxy-ergosta-7,24(24^1)-dien-3β-ol + NAD+ + H2O (EC 1.14.13; RXN-11932)
   no enzyme is linked to this step in the database
28. 4α-carboxy-ergosta-7,24(24^1)-dien-3β-ol + NAD+ => episterone + NADH + CO2 (EC 1.1.1.eh; RXN-11933)
   enzyme: enzyme, encoded by Glyma.03G002500, Glyma.06G058200, Glyma.14G223900, Glyma.11G126300, Glyma.07G107800, Glyma.12G159100, Glyma.12G050900, Glyma.17G262100
29. episterone + NADPH + H+ => episterol + NADP+ (EC 1.1.1; RXN-11934)
   no enzyme is linked to this step in the database
30. episterol + dioxygen + 2 ferrocytochrome b5 + 2 H+ => ergosta-5,7,24(28)-trien-3β-ol + 2 H2O + 2 ferricytochrome b5 (EC 1.14.19.20; RXN3O-218)
   enzyme: epi-sterol-desaturase, encoded by Glyma.19G050500, Glyma.13G044800
31. ergosta-5,7,24(28)-trien-3β-ol + NADPH + H+ => 24-methylenecholesterol + NADP+ (EC 1.3.1.21; RXN-707)
   no enzyme is linked to this step in the database
32. 24-methylenecholesterol => 24-methyldesmosterol (RXN-4222)
   no enzyme is linked to this step in the database
33. 24-methyldesmosterol + a reduced two electron carrier => 24-epi-campesterol + an oxidized electron carrier (EC 1.3; RXN-8353)
   no enzyme is linked to this step in the database
34. 24-epi-campesterol + NADPH + H+ + dioxygen => brassicasterol + NADP+ + 2 H2O (EC 1.14.19.41; RXN-8352)
   no enzyme is linked to this step in the database
35. H+ + 24-methyldesmosterol + NADPH => campesterol + NADP+ (EC 1.3; RXN-708)
   no enzyme is linked to this step in the database
   follows step 32
36. campesterol + NADP+ => H+ + crinosterol + NADPH (EC 1.3.1; RXN-4242)
   no enzyme is linked to this step in the database

Genes (36): Glyma.11G112000, Glyma.12G038200, Glyma.04G048500, Glyma.04G048200, Glyma.04G048300, Glyma.17G232255, Glyma.08G063700, Glyma.15G061800, Glyma.07G185500, Glyma.13G253100, Glyma.14G090400, Glyma.06G049500, Glyma.18G118100, Glyma.01G001500, Glyma.01G001300, Glyma.15G223600, Glyma.03G002500, Glyma.06G058200, Glyma.14G223900, Glyma.11G126300, Glyma.07G107800, Glyma.12G159100, Glyma.12G050900, Glyma.17G262100, Glyma.04G194500, Glyma.06G171500, Glyma.09G186800, Glyma.09G186700, Glyma.09G186900, Glyma.13G078900, Glyma.04G020600, Glyma.06G020700, SMT2-1, SMT2-2, Glyma.19G050500, Glyma.13G044800
